Valine, leucine, and isoleucine metabolism in Enterococcus faecalis ERR2221234
Subsystem of AGORA2 Enterococcus faecalis ERR2221234, a genome-scale metabolic model of Enterococcus faecalis ERR2221234, version 2.01. It holds 15 reactions and 7 genes.

1. (S)-2-methylbutanoyl-CoA:enzyme N6-(dihydrolipoyl)lysine S-(2-methylbutanoyl)transferase (2MEBCOADH), EC 2.3.1.168
   2-methylbutanoyl-CoA(4-) + dihydrolipoamide <=> S-(2-Methylbutanoyl)-dihydrolipoamide + CoA  (cytosol)
   Genes: ERR2221234.contigs.RAST.CDS.2160

2. 3-methylbutanoyl-CoA:enzyme N6-(dihydrolipoyl)lysine (3MEBCOADH), EC 2.3.1.168
   dihydrolipoamide + Isovaleryl-CoA <=> S-(2-Methylbutanoyl)-dihydrolipoamide + CoA  (cytosol)
   Genes: ERR2221234.contigs.RAST.CDS.2160

3. LPAMMBT2, EC 1.2.4.4
   2-Methyl-1-hydroxybutyl-TPP + lipoamide <=> S-(2-Methylbutanoyl)-dihydrolipoamide + Thiamine diphosphate  (cytosol)
   Genes: ERR2221234.contigs.RAST.CDS.2162 and ERR2221234.contigs.RAST.CDS.2161

4. Branched-chain alpha-keto acid dehydrogenase, E1 component, beta subunit (EC 1.2.4.4) (3MOBDC2)
   3-methyl-2-oxobutanoate + H+ + Thiamine diphosphate => 2-Methyl-1-hydroxypropyl-TPP + CO2  (cytosol)
   Genes: ERR2221234.contigs.RAST.CDS.2162 and ERR2221234.contigs.RAST.CDS.2161

5. LPAMMPT, EC 1.2.4.4
   2-Methyl-1-hydroxypropyl-TPP + lipoamide <=> S-(2-Methylpropanoyl)-dihydrolipoamide + Thiamine diphosphate  (cytosol)
   Genes: ERR2221234.contigs.RAST.CDS.2162 and ERR2221234.contigs.RAST.CDS.2161

6. 2-methylpropanoyl-coa[c]:enzyme N6-(dihydrolipoyl)lysine (DHLCOALT), EC 2.3.1.168
   dihydrolipoamide + isobutyryl-CoA(4-) <=> S-(2-Methylpropanoyl)-dihydrolipoamide + CoA  (cytosol)
   Genes: ERR2221234.contigs.RAST.CDS.2160

7. 3 methyl 2 oxopentanoate decarboxylase (3MOPDC2), EC 1.2.4.4
   3-methyl-2-oxopentanoate + H+ + Thiamine diphosphate => 2-Methyl-1-hydroxybutyl-TPP + CO2  (cytosol)
   Genes: ERR2221234.contigs.RAST.CDS.2162 and ERR2221234.contigs.RAST.CDS.2161

8. 4-methyl-2-oxopentanoate decarboxylase (4MOPDC2), EC 1.2.4.4
   4-methyl-2-oxopentanoate + H+ + Thiamine diphosphate => 3-Methyl-1-hydroxybutyl-TPP + CO2  (cytosol)
   Genes: ERR2221234.contigs.RAST.CDS.2161 and ERR2221234.contigs.RAST.CDS.2162

9. LPAMMBT, EC 1.2.4.4
   3-Methyl-1-hydroxybutyl-TPP + lipoamide <=> S-(3-Methylbutanoyl)-dihydrolipoamide + Thiamine diphosphate  (cytosol)
   Genes: ERR2221234.contigs.RAST.CDS.2162 and ERR2221234.contigs.RAST.CDS.2161

10. pyruvatethiamin diphosphate acetaldehydetransferase (ACLS_a), EC 2.2.1.6
   H+ + Pyruvate + Thiamine diphosphate => CO2 + Hydroxy ethyl Thiamin diphosphate  (cytosol)
   Genes: ERR2221234.contigs.RAST.CDS.1507 or (ERR2221234.contigs.RAST.CDS.1645 and ERR2221234.contigs.RAST.CDS.1646)

11. 2-Acetolactate pyruvate-lyase (carboxylating) (ACLS_b), EC 2.2.1.6
   (S)-2-Acetolactate + Thiamine diphosphate <=> Hydroxy ethyl Thiamin diphosphate + Pyruvate  (cytosol)
   Genes: ERR2221234.contigs.RAST.CDS.1507

12. Lipoamide synthase (LPAMS), EC 1.2.4.1
   S-Acetyldihydrolipoamide + Thiamine diphosphate => Hydroxy ethyl Thiamin diphosphate + lipoamide  (cytosol)
   Genes: ERR2221234.contigs.RAST.CDS.1645 and ERR2221234.contigs.RAST.CDS.1646

13. Isoleucine Transaminase (ILETA), EC 2.6.1.42
   2-Oxoglutarate + L-isoleucine <=> 3-methyl-2-oxopentanoate + L-glutamate  (cytosol)
   Genes: ERR2221234.contigs.RAST.CDS.2466

14. Leucine Transaminase (LEUTA), EC 2.6.1.42, 2.6.1.6, 2.6.1.67
   2-Oxoglutarate + L-leucine <=> 4-methyl-2-oxopentanoate + L-glutamate  (cytosol)
   Genes: ERR2221234.contigs.RAST.CDS.2466

15. Valine Transaminase (VALTA), EC 2.6.1.42, 2.6.1.6
   2-Oxoglutarate + L-valine <=> 3-methyl-2-oxobutanoate + L-glutamate  (cytosol)
   Genes: ERR2221234.contigs.RAST.CDS.2466